Organism: Anaerosporomusa subterranea. Proteins placed by automatic annotation (unreviewed entries).

Sub-pathway: 3-deoxy-D-manno-octulosonate from D-ribulose 5-phosphate
Step 2 of 3: 3-deoxy-8-phosphooctulonate synthase (EC 2.5.1.55). Genes: kdsA (AXX12_08085, A0A154BQU7)
  D-arabinose 5-phosphate + phosphoenolpyruvate + H2O = 3-deoxy-alpha-D-manno-2-octulosonate-8-phosphate + phosphate [RHEA:14053]

Pathway: 3-deoxy-D-manno-octulosonate biosynthesis (carbohydrate biosynthesis) in Anaerosporomusa subterranea.
